Protein lipoylation via endogenous pathway in Claviceps africana

Class: Protein modification. Proteins placed by automatic annotation (unreviewed entries).

Sub-pathway: protein N(6)-(lipoyl)lysine from octanoyl-[acyl-carrier-protein]
Step 2 of 2: lipoyl synthase (EC 2.8.1.8). Genes: E4U42_002307 (A0A8K0NHK5)
  [[Fe-S] cluster scaffold protein carrying a second [4Fe-4S](2+) cluster] + N(6)-octanoyl-L-lysyl-[protein] + 2 oxidized [2Fe-2S]-[ferredoxin] + 2 S-adenosyl-L-methionine + 4 H(+) = [[Fe-S] cluster scaffold protein] + N(6)-[(R)-dihydrolipoyl]-L-lysyl-[protein] + 4 Fe(3+) + 2 hydrogen sulfide + 2 5'-deoxyadenosine + 2 L-methionine + 2 reduced [2Fe-2S]-[ferredoxin] [RHEA:16585]

Not placed at a step:
Other members. Genes: E4U42_003010 (A0A8K0JA62)
